# Bacterial chemotaxis - Pseudodesulfovibrio cashew
KEGG pathway psel02030
Organism: Pseudodesulfovibrio cashew (Prokaryotes > Bacteria > Thermodesulfobacteriota > Pseudodesulfovibrio)
The steps and any description are KEGG's general ones. This genome's genes are matched to them by orthology.
Class: Cellular Processes > Cell motility

## Interactions and regulation (reference wiring, genes placed by orthology)
- GM415_11510 [cheA]/GM415_14945 [cheA]/GM415_15245 [cheA] activates GM415_10715 [cheY] group (GM415_10715 [cheY], GM415_11520 [cheY], GM415_12945 [cheY], GM415_13015 [cheY], GM415_14475 [cheY], GM415_15250 [cheY]), cheB and GM415_01690 [cheV] group (GM415_01690 [cheV], GM415_02080 [cheV], GM415_11225 [cheV], GM415_11595 [cheV]) by phosphorylation.
- cheB activates and inhibits GM415_00410 [mcp] group (GM415_00410 [mcp], GM415_00570 [mcp], GM415_00795 [mcp], GM415_01150 [mcp], GM415_01215 [mcp], GM415_02065 [mcp], GM415_02305 [mcp], GM415_02315 [mcp], GM415_02865 [mcp], GM415_02875 [mcp], GM415_04165 [mcp], GM415_04925 [mcp], GM415_05875 [mcp], GM415_06535 [mcp], GM415_07120 [mcp], GM415_07580 [mcp], GM415_09955 [mcp], GM415_10295 [mcp], GM415_11035 [mcp], GM415_13605 [mcp], GM415_14825 [mcp], GM415_15910 [mcp], GM415_17300 [mcp]) by demethylation.
- GM415_00410 [mcp] group activates the complex of GM415_14335 [cheW]/GM415_14740 [cheW] + GM415_11510 [cheA]/GM415_14945 [cheA]/GM415_15245 [cheA].
- GM415_10715 [cheY] group acts indirectly on the complex of fliN + fliM + fliG.
- The complex of fliN + fliM + fliG acts indirectly on the complex of GM415_03610 [motA] group (GM415_03610 [motA], GM415_06105 [motA], GM415_13400 [motA], GM415_14650 [motA], GM415_15800 [motA]) + GM415_03615 [motB] group (GM415_03615 [motB], GM415_03620 [motB], GM415_06110 [motB], GM415_13395 [motB], GM415_14640 [motB], GM415_14645 [motB], GM415_15795 [motB]).
- GM415_04095 [cheD]/GM415_06855 [cheD] activates GM415_00410 [mcp] group.
- GM415_02760 [cheR]/GM415_05525 [cheR]/GM415_15255 [cheR] activates and inhibits GM415_00410 [mcp] group by methylation.
- GM415_14225 [cheZ] inhibits GM415_10715 [cheY] group by dephosphorylation.
- GM415_02510 [cheX] inhibits GM415_10715 [cheY] group by dephosphorylation.
- fliN inhibits GM415_10715 [cheY] group by dephosphorylation.

## Genes
- GM415_00410: HAMP domain-containing protein [K03406]
- GM415_00570: PAS domain-containing protein [K03406]
- GM415_00795: hypothetical protein [K03406]
- GM415_01150: hypothetical protein [K03406]
- GM415_01215: HAMP domain-containing protein [K03406]
- GM415_02065: methyl-accepting chemotaxis protein [K03406]
- GM415_02305: HAMP domain-containing protein [K03406]
- GM415_02315: PAS domain-containing protein [K03406]
- GM415_02865: methyl-accepting chemotaxis protein [K03406]
- GM415_02875: HAMP domain-containing protein [K03406]
- GM415_04165: PAS domain-containing protein [K03406]
- GM415_04925: HAMP domain-containing protein [K03406]
- GM415_05875: HAMP domain-containing protein [K03406]
- GM415_06535: DUF3365 domain-containing protein [K03406]
- GM415_07120: PAS domain-containing protein [K03406]
- GM415_07580: PAS domain-containing protein [K03406]
- GM415_09955: HAMP domain-containing protein [K03406]
- GM415_10295: HAMP domain-containing protein [K03406]
- GM415_11035: HAMP domain-containing protein [K03406]
- GM415_13605: HAMP domain-containing protein [K03406]
- GM415_14825: methyl-accepting chemotaxis protein [K03406]
- GM415_15910: bacteriohemerythrin [K03406]
- GM415_17300: HAMP domain-containing protein [K03406]
- GM415_11510: chemotaxis protein CheA [K03407; EC 2.7.13.3]
- GM415_14945: chemotaxis protein CheA [K03407; EC 2.7.13.3]
- GM415_15245: chemotaxis protein CheA [K03407; EC 2.7.13.3]
- GM415_14335: chemotaxis protein CheW [K03408]
- GM415_14740: chemotaxis protein CheW [K03408]
- GM415_10715: response regulator [K03413]
- GM415_11520: response regulator [K03413]
- GM415_12945: response regulator [K03413]
- GM415_13015: response regulator [K03413]
- GM415_14475: response regulator [K03413]
- GM415_15250: response regulator [K03413]
- GM415_14225: hypothetical protein [K03414]
- GM415_02510: chemotaxis protein CheX [K03409]
- cheB (GM415_14940): chemotaxis-specific protein-glutamate methyltransferase CheB [K03412; EC 3.1.1.61, 3.5.1.44]
- cheB (GM415_15265): chemotaxis-specific protein-glutamate methyltransferase CheB [K03412; EC 3.1.1.61, 3.5.1.44]
- GM415_01690: response regulator [K03415]
- GM415_02080: response regulator [K03415]
- GM415_11225: response regulator [K03415]
- GM415_11595: response regulator [K03415]
- GM415_04095: chemotaxis protein CheD [K03411; EC 3.5.1.44]
- GM415_06855: chemotaxis protein CheD [K03411; EC 3.5.1.44]
- GM415_02760: chemotaxis protein CheR [K00575; EC 2.1.1.80]
- GM415_05525: protein-glutamate O-methyltransferase CheR [K00575; EC 2.1.1.80]
- GM415_15255: protein-glutamate O-methyltransferase CheR [K00575; EC 2.1.1.80]
- fliG (GM415_10970): flagellar motor switch protein FliG [K02410]
- fliM (GM415_13855): flagellar motor switch protein FliM [K02416]
- fliN (GM415_03630): flagellar motor switch protein FliN [K02417]
- GM415_03610: motility protein A [K02556]
- GM415_06105: chemotaxis protein MotA [K02556]
- GM415_13400: flagellar motor protein MotA [K02556]
- GM415_14650: motility protein A [K02556]
- GM415_15800: motility protein A [K02556]
- GM415_03615: OmpA family protein [K02557]
- GM415_03620: OmpA family protein [K02557]
- GM415_06110: OmpA family protein [K02557]
- GM415_13395: OmpA family protein [K02557]
- GM415_14640: OmpA family protein [K02557]
- GM415_14645: OmpA family protein [K02557]
- GM415_15795: OmpA family protein [K02557]
